PpGpp biosynthesis in Exiguobacterium artemiae 255-15

Class: Purine metabolism. Proteins placed by automatic annotation (unreviewed entries).

Sub-pathway: ppGpp from GTP
Step 1 of 2: GTP diphosphokinase (EC 2.7.6.5). Genes: Exig_2089 (B1YJG0)
  GTP + ATP = guanosine 3'-diphosphate 5'-triphosphate + AMP [RHEA:22088]

Not placed at a step:
Other members. Genes: Exig_1629 (B1YH23), Exig_2042 (B1YJB3)
